MapMan bin: Coenzyme metabolism > chlorophyll metabolism > chlorophyll catabolism > chlorophyll dephytylase (CLD)
Species: Coffea canephora
Database: MapMan bin assignment (PLAZA 5.0)
Identifier: 7.13.2.2
Parent bin: Coenzyme metabolism > chlorophyll metabolism > chlorophyll catabolism

Genes assigned to this bin (1):
- Cc08_g11570
